Pathway: Novobiocin biosynthesis - Alkalimarinus alittae
KEGG pathway alkm00401
Organism: Alkalimarinus alittae (Prokaryotes > Bacteria > other Gammaproteobacteria > Alkalimarinus)
Projected from a reference pathway through KEGG orthologs, so not all of it need apply to this organism.
Class: Metabolism > Biosynthesis of other secondary metabolites

Reactions
* L-Tyrosine <=> 3-(4-Hydroxyphenyl)pyruvate. L-Tyrosine + 2-Oxoglutarate <=> 3-(4-Hydroxyphenyl)pyruvate + L-Glutamate (R00734, EC 2.6.1.1, 2.6.1.9). Catalysed by aspartate aminotransferase: NKI27_12370; histidinol-phosphate aminotransferase: hisC (NKI27_07245), hisC (NKI27_12415).
* Prephenate => 3-(4-Hydroxyphenyl)pyruvate. Prephenate + NAD+ <=> 3-(4-Hydroxyphenyl)pyruvate + CO2 + NADH + H+ (R01728, EC 1.3.1.12). Catalysed by cyclohexadieny/prephenate dehydrogenase / 3-phosphoshikimate 1-carboxyvinyltransferase: NKI27_12410.
